Pathway: Polycomb repressive complex - Crassostrea virginica (eastern oyster)
KEGG pathway cvn03083
Organism: Crassostrea virginica (eastern oyster) (Eukaryotes > Animals > other Protostomes > Mollusks)
Genes are placed on KEGG's reference pathway by orthology. The organism may not use every step.
Class: Genetic Information Processing > Chromosome

Genes
111123912: histone-lysine N-methyltransferase EZH2-like isoform X1 [K11430; EC 2.1.1.356]
111104148: polycomb protein EED-like [K11462]
111119428: polycomb protein suz12-like isoform X1 [K11463]
111120037: polycomb protein suz12-like [K11463]
111104315: histone-binding protein RBBP4 isoform X1 [K10752]
111104330: histone-binding protein RBBP4 isoform X1 [K10752]
111123344: metal-response element-binding transcription factor 2-like isoform X1 [K11485]
111125600: metal-response element-binding transcription factor 2-like [K11485]
111102337: zinc finger protein aebp2-like isoform X1 [K17452]
111103389: zinc finger protein aebp2-like isoform X1 [K17452]
111106455: ubiquitin carboxyl-terminal hydrolase BAP1-like isoform X1 [K08588; EC 3.4.19.12]
111110179: ubiquitin carboxyl-terminal hydrolase BAP1-like isoform X1 [K08588; EC 3.4.19.12]
111123056: UDP-N-acetylglucosamine--peptide N-acetylglucosaminyltransferase 110 kDa subunit-like isoform X1 [K09667; EC 2.4.1.255]
111107565: LOW QUALITY PROTEIN: host cell factor 1-like [K14966]
111127973: transcriptional repressor protein YY1-like isoform X1 [K09201]
111114355: uncharacterized protein LOC111114355 [K09404]
111114686: uncharacterized protein LOC111114686 [K09404]
111119855: forkhead box protein K1-like [K09404]
111136415: E3 ubiquitin-protein ligase RING2-A-like [K10695; EC 2.3.2.27]
111115973: polycomb complex protein BMI-1-A-like isoform X1 [K11459]
111104245: polycomb protein SCMH1-like isoform X1 [K11461]
111104434: polycomb protein SCMH1-like isoform X1 [K11461]
111118267: ubiquitin-conjugating enzyme E2 D2B-like [K06689; EC 2.3.2.23]
111119706: ubiquitin-conjugating enzyme E2 2 [K06689; EC 2.3.2.23]
111119846: ubiquitin-conjugating enzyme E2 2 [K06689; EC 2.3.2.23]
111120214: LOW QUALITY PROTEIN: ubiquitin-conjugating enzyme E2 2-like [K06689; EC 2.3.2.23]
111120946: ubiquitin-conjugating enzyme E2-17 kDa-like [K06689; EC 2.3.2.23]
111121898: ubiquitin-conjugating enzyme E2 D2B-like [K06689; EC 2.3.2.23]
111103962: ubiquitin carboxyl-terminal hydrolase 16-like [K11844; EC 3.4.19.12]
111104603: ubiquitin carboxyl-terminal hydrolase 16-like [K11844; EC 3.4.19.12]
111108354: LOW QUALITY PROTEIN: RING1 and YY1-binding protein-like [K11468]
111133758: polycomb group RING finger protein 1-like [K11487]
111134660: lysine-specific demethylase 2A-like [K10276; EC 1.14.11.27]
111099982: S-phase kinase-associated protein 1 [K03094]
111118834: ubiquitin carboxyl-terminal hydrolase 7-like isoform X1 [K11838; EC 3.4.19.12]
111122907: casein kinase II subunit beta [K03115]
111126610: casein kinase II subunit beta [K03115]
111134426: LOW QUALITY PROTEIN: autism susceptibility gene 2 protein-like [K23214]
111105528: DDB1- and CUL4-associated factor 7 [K11805]
111118085: DDB1- and CUL4-associated factor 7 [K11805]
111113408: testis-expressed protein 10 homolog isoform X1 [K14827]
111123211: LOW QUALITY PROTEIN: CREB-binding protein-like [K04498; EC 2.3.1.48]
111134437: polycomb group RING finger protein 3-like isoform X1 [K11470]
111135204: transcription factor Dp-1-like isoform X1 [K04683]
111135214: transcription factor Dp-1-like isoform X1 [K04683]
111130850: protein max-like isoform X1 [K04453]
111130852: protein max-like isoform X1 [K04453]
111117921: lethal(3)malignant brain tumor-like protein 3 isoform X1 [K24387]
111108187: chromobox protein homolog 1-like [K11586]
111126609: LOW QUALITY PROTEIN: WD repeat-containing protein 5-like [K14963]
111119027: probable histone deacetylase 1-B isoform X1 [K06067; EC 3.5.1.98]
111122365: probable histone deacetylase 1-B isoform X1 [K06067; EC 3.5.1.98]
